# Valine, leucine and isoleucine degradation - Bradyrhizobium amphicarpaeae
KEGG pathway brq00280
Organism: Bradyrhizobium amphicarpaeae (Prokaryotes > Bacteria > Alphaproteobacteria > Bradyrhizobium)
Projected from a reference pathway through KEGG orthologs, so not all of it need apply to this organism.
Class: Metabolism > Amino acid metabolism

Propanoyl-CoA metabolism, propanoyl-CoA => succinyl-CoA (module M00741, complete in this genome):
1. Propanoyl-CoA => (S)-Methylmalonyl-CoA. ATP + Propanoyl-CoA + HCO3- <=> ADP + Orthophosphate + (S)-Methylmalonyl-CoA (R01859, EC 6.4.1.3). Catalysed by propionyl-CoA carboxylase alpha subunit: CIT40_18370; propionyl-CoA carboxylase beta subunit: CIT40_18775.
2. (S)-Methylmalonyl-CoA <=> (R)-Methylmalonyl-CoA. (R)-Methylmalonyl-CoA <=> (S)-Methylmalonyl-CoA (R02765, EC 5.1.99.1). Catalysed by methylmalonyl-CoA/ethylmalonyl-CoA epimerase: mce (CIT40_16900).
3. (R)-Methylmalonyl-CoA <=> Succinyl-CoA (R00833, EC 5.4.99.2). Catalysed by methylmalonyl-CoA mutase: scpA (CIT40_09770), CIT40_09780.

Leucine degradation, leucine => acetoacetate + acetyl-CoA (module M00036, partly present):
1. L-Leucine <=> 4-Methyl-2-oxopentanoate. L-Leucine + 2-Oxoglutarate <=> 4-Methyl-2-oxopentanoate + L-Glutamate (R01090, EC 2.6.1.42). Catalysed by branched-chain amino acid aminotransferase: CIT40_01200, CIT40_04170.
2. 4-Methyl-2-oxopentanoate + Enzyme N6-(lipoyl)lysine => [Dihydrolipoyllysine-residue (2-methylpropanoyl)transferase] S-(3-methylbutanoyl)dihydrolipoyllysine. Reaction R07601 then R07602. No gene is listed for this step.
3. [Dihydrolipoyllysine-residue (2-methylpropanoyl)transferase] S-(3-methylbutanoyl)dihydrolipoyllysine => 3-Methylbutanoyl-CoA + Enzyme N6-(dihydrolipoyl)lysine. Reaction R04097. No gene is listed for this step.
4. Enzyme N6-(dihydrolipoyl)lysine => Enzyme N6-(lipoyl)lysine. Enzyme N6-(dihydrolipoyl)lysine + NAD+ <=> Enzyme N6-(lipoyl)lysine + NADH + H+ (R07618, EC 1.8.1.4). Catalysed by dihydrolipoyl dehydrogenase: lpdA (CIT40_00170), lpdA (CIT40_16370).
5. From the product of step 3: 3-Methylbutanoyl-CoA => 3-Methylcrotonyl-CoA. 3-Methylbutanoyl-CoA + FAD <=> 3-Methylcrotonyl-CoA + FADH2 (R04095, EC 1.3.8.4, 1.3.8.7). Catalysed by acyl-CoA dehydrogenase: CIT40_01690, CIT40_01765, CIT40_04990, CIT40_05125, CIT40_09180, CIT40_09215, CIT40_09455, CIT40_12050, CIT40_19260, CIT40_25795, CIT40_30555, CIT40_30695; isovaleryl-CoA dehydrogenase: CIT40_14725.
6. 3-Methylcrotonyl-CoA => 3-Methylglutaconyl-CoA. ATP + 3-Methylcrotonyl-CoA + HCO3- <=> ADP + Orthophosphate + 3-Methylglutaconyl-CoA (R04138, EC 6.4.1.4). Catalysed by 3-methylcrotonyl-CoA carboxylase alpha subunit: CIT40_14735; 3-methylcrotonyl-CoA carboxylase beta subunit: CIT40_14730.
7. 3-Methylglutaconyl-CoA <=> (S)-3-Hydroxy-3-methylglutaryl-CoA. (S)-3-Hydroxy-3-methylglutaryl-CoA <=> 3-Methylglutaconyl-CoA + H2O (R02085, EC 4.2.1.18). Catalysed by methylglutaconyl-CoA hydratase: CIT40_01810.
8. (S)-3-Hydroxy-3-methylglutaryl-CoA => Acetoacetate. (S)-3-Hydroxy-3-methylglutaryl-CoA <=> Acetyl-CoA + Acetoacetate (R01360, EC 4.1.3.4). Catalysed by hydroxymethylglutaryl-CoA lyase: CIT40_14740.

Further reactions:
(S)-2-Methylbutanoyl-CoA => 2-Methylbut-2-enoyl-CoA. (S)-2-Methylbutanoyl-CoA + Acceptor <=> 2-Methylbut-2-enoyl-CoA + Reduced acceptor (R03172, EC 1.3.8.7). Catalysed by acyl-CoA dehydrogenase: CIT40_01690, CIT40_01765, CIT40_04990, CIT40_05125, CIT40_09180, CIT40_09215, CIT40_09455, CIT40_12050, CIT40_19260, CIT40_25795, CIT40_30555, CIT40_30695.
2-Methylbut-2-enoyl-CoA => (2S,3S)-3-Hydroxy-2-methylbutanoyl-CoA. (2S,3S)-3-Hydroxy-2-methylbutanoyl-CoA <=> 2-Methylbut-2-enoyl-CoA + H2O (R04204, EC 4.2.1.17). Catalysed by enoyl-CoA hydratase: CIT40_09675; 3-hydroxyacyl-CoA dehydrogenase / enoyl-CoA hydratase / 3-hydroxybutyryl-CoA epimerase: CIT40_02195, CIT40_06620.
(2S,3S)-3-Hydroxy-2-methylbutanoyl-CoA <=> 2-Methylacetoacetyl-CoA. (2S,3S)-3-Hydroxy-2-methylbutanoyl-CoA + NAD+ <=> 2-Methylacetoacetyl-CoA + NADH + H+ (R04203, EC 1.1.1.35). Catalysed by 3-hydroxyacyl-CoA dehydrogenase / enoyl-CoA hydratase / 3-hydroxybutyryl-CoA epimerase: CIT40_02195, CIT40_06620.
2-Methylacetoacetyl-CoA => Propanoyl-CoA + Acetyl-CoA. Propanoyl-CoA + Acetyl-CoA <=> CoA + 2-Methylacetoacetyl-CoA (R00927, EC 2.3.1.16). Catalysed by acetyl-CoA acyltransferase: CIT40_02960, CIT40_04505, CIT40_28055.
Acetyl-CoA <=> Acetoacetyl-CoA. 2 Acetyl-CoA <=> CoA + Acetoacetyl-CoA (R00238, EC 2.3.1.16, 2.3.1.9). Catalysed by acetyl-CoA C-acetyltransferase: CIT40_02960, CIT40_04505, CIT40_28055, CIT40_01215, CIT40_02185, CIT40_06615, CIT40_09155, CIT40_12350, CIT40_12430, CIT40_18680, CIT40_23070.
2-Methylpropanoyl-CoA => 2-Methylprop-2-enoyl-CoA. 2-Methylpropanoyl-CoA + Acceptor <=> 2-Methylprop-2-enoyl-CoA + Reduced acceptor (R02661, EC 1.3.8.7). Catalysed by acyl-CoA dehydrogenase: CIT40_01690, CIT40_01765, CIT40_04990, CIT40_05125, CIT40_09180, CIT40_09215, CIT40_09455, CIT40_12050, CIT40_19260, CIT40_25795, CIT40_30555, CIT40_30695.
2-Methylprop-2-enoyl-CoA => (S)-3-Hydroxyisobutyryl-CoA. 2-Methylprop-2-enoyl-CoA + H2O <=> (S)-3-Hydroxyisobutyryl-CoA (R04224, EC 4.2.1.17). Catalysed by enoyl-CoA hydratase: CIT40_09675; 3-hydroxyacyl-CoA dehydrogenase / enoyl-CoA hydratase / 3-hydroxybutyryl-CoA epimerase: CIT40_02195, CIT40_06620.
(S)-3-Hydroxyisobutyrate <=> (S)-Methylmalonate semialdehyde. (S)-3-Hydroxyisobutyrate + NAD+ <=> (S)-Methylmalonate semialdehyde + NADH + H+ (R05066, EC 1.1.1.31). Catalysed by 3-hydroxyisobutyrate dehydrogenase: CIT40_05870, mmsB (CIT40_12470).
(S)-Methylmalonate semialdehyde => Methylmalonate. (S)-Methylmalonate semialdehyde + NAD+ + H2O <=> Methylmalonate + NADH + H+ (R03869, EC 1.2.1.3). Catalysed by aldehyde dehydrogenase (NAD+): CIT40_03445, CIT40_08595.
Methylmalonate => (R)-Methylmalonyl-CoA. Methylmalonate + CoA + ATP <=> (R)-Methylmalonyl-CoA + AMP + Diphosphate (R03383, EC 6.2.1.-). Catalysed by malonyl-CoA/methylmalonyl-CoA synthetase: CIT40_32910.
3-Methylcrotonyl-CoA <=> 3-Hydroxyisovaleryl-CoA. 3-Hydroxyisovaleryl-CoA <=> 3-Methylcrotonyl-CoA + H2O (R04137, EC 4.2.1.17). Catalysed by enoyl-CoA hydratase: CIT40_09675; 3-hydroxyacyl-CoA dehydrogenase / enoyl-CoA hydratase / 3-hydroxybutyryl-CoA epimerase: CIT40_02195, CIT40_06620.
Acetoacetate <=> Acetoacetyl-CoA. Succinyl-CoA + Acetoacetate <=> Succinate + Acetoacetyl-CoA (R00410, EC 2.8.3.5). Catalysed by 3-oxoacid CoA-transferase subunit A: CIT40_26745; 3-oxoacid CoA-transferase subunit B: CIT40_26740.
Acetoacetate => Acetoacetyl-CoA. ATP + Acetoacetate + CoA <=> AMP + Diphosphate + Acetoacetyl-CoA (R01357, EC 6.2.1.16). Catalysed by acetoacetyl-CoA synthetase: CIT40_15900.
L-Valine <=> 3-Methyl-2-oxobutanoic acid. L-Valine + 2-Oxoglutarate <=> 3-Methyl-2-oxobutanoic acid + L-Glutamate (R01214, EC 2.6.1.42). Catalysed by branched-chain amino acid aminotransferase: CIT40_01200, CIT40_04170.
2-Methyl-3-oxopropanoate => Propanoyl-CoA. 2-Methyl-3-oxopropanoate + CoA + NAD+ <=> Propanoyl-CoA + CO2 + NADH + H+ (R00922, EC 1.2.1.27). Catalysed by malonate-semialdehyde dehydrogenase (acetylating) / methylmalonate-semialdehyde dehydrogenase: mmsA (CIT40_12455).
L-Isoleucine <=> (S)-3-Methyl-2-oxopentanoic acid. L-Isoleucine + 2-Oxoglutarate <=> (S)-3-Methyl-2-oxopentanoic acid + L-Glutamate (R02199, EC 2.6.1.42). Catalysed by branched-chain amino acid aminotransferase: CIT40_01200, CIT40_04170.
L-3-Aminoisobutanoate <=> (S)-Methylmalonate semialdehyde. L-Alanine + (S)-Methylmalonate semialdehyde <=> Pyruvate + L-3-Aminoisobutanoate (R04187, EC 2.6.1.18). Catalysed by beta-alanine--pyruvate transaminase: CIT40_05450.

Modules complete in this genome:
Propanoyl-CoA metabolism, propanoyl-CoA => succinyl-CoA (M00741)
